Organism: Sneathiella aquimaris 216LB-ZA1-12, genome GCF_026409565.1 (Alphaproteobacteria); 1 of 2 orthologous groups of one pathway present.

- AceB, Malate synthase (COG2225; EC 2.3.3.9): OIR97_RS16645 (WP_219821580.1, 729 aa)
Not found in this genome: AceA (COG2224)

Pathway or system: TCA cycle, glyoxylate bypass.
